Tetrahydrofolate interconversion in Halopelagius longus

Class: One-carbon metabolism. Proteins placed by automatic annotation (unreviewed entries).

Member: glycine hydroxymethyltransferase (EC 2.1.2.1). Genes: glyA (DWB78_14890, A0A1H0ZA40), glyA (DWB78_15785, A0A1H1FIP6)
  (6R)-5,10-methylene-5,6,7,8-tetrahydrofolate + glycine + H2O = (6S)-5,6,7,8-tetrahydrofolate + L-serine [RHEA:15481]
Member: methylenetetrahydrofolate dehydrogenase (NADP(+)) (EC 1.5.1.5); methenyltetrahydrofolate cyclohydrolase (EC 3.5.4.9). Genes: folD (DWB78_14900, A0A1H0ZA84)
  (6R)-5,10-methylene-5,6,7,8-tetrahydrofolate + NADP(+) = (6R)-5,10-methenyltetrahydrofolate + NADPH [RHEA:22812]
  (6R)-5,10-methenyltetrahydrofolate + H2O = (6R)-10-formyltetrahydrofolate + H(+) [RHEA:23700]
